Glycerol fermentation in Fusarium phyllophilum

Class: Polyol metabolism. Proteins placed by automatic annotation (unreviewed entries).

Sub-pathway: glycerone phosphate from glycerol (oxidative route)
Step 2 of 2: glycerone kinase (EC 2.7.1.29); triokinase (EC 2.7.1.28). Genes: FPHYL_8083 (A0A8H5JIM6), FPHYL_11374 (A0A8H5MWP4)
  dihydroxyacetone + ATP = dihydroxyacetone phosphate + ADP + H(+) [RHEA:15773]
  D-glyceraldehyde + ATP = D-glyceraldehyde 3-phosphate + ADP + H(+) [RHEA:13941]
